Tetrahydrofolate interconversion in Peribacillus glennii

Class: One-carbon metabolism. Proteins placed by automatic annotation (unreviewed entries).

Member: glycine hydroxymethyltransferase (EC 2.1.2.1). Genes: glyA (D0466_14205, A0A372L9N1)
  (6R)-5,10-methylene-5,6,7,8-tetrahydrofolate + glycine + H2O = (6S)-5,6,7,8-tetrahydrofolate + L-serine [RHEA:15481]
Member: formate--tetrahydrofolate ligase (EC 6.3.4.3). Genes: fhs (D0466_06155, A0A372LGN3)
  (6S)-5,6,7,8-tetrahydrofolate + formate + ATP = (6R)-10-formyltetrahydrofolate + ADP + phosphate [RHEA:20221]
Member: methylenetetrahydrofolate dehydrogenase (NADP(+)) (EC 1.5.1.5); methenyltetrahydrofolate cyclohydrolase (EC 3.5.4.9). Genes: folD (D0466_07205, A0A372LH69)
  (6R)-5,10-methylene-5,6,7,8-tetrahydrofolate + NADP(+) = (6R)-5,10-methenyltetrahydrofolate + NADPH [RHEA:22812]
  (6R)-5,10-methenyltetrahydrofolate + H2O = (6R)-10-formyltetrahydrofolate + H(+) [RHEA:23700]
Other members. Genes: D0466_05740 (A0A372LJ49)
